Organism: Ananas comosus
Source: MapMan bin assignment (PLAZA 5.0)

Genes assigned to this bin (1):
- LOC109706762 (beta-(1,2)-xylosyltransferase)

MapMan bin: Protein modification > glycosylation > N-linked glycosylation > complex N-glycan maturation > beta-1,2-xylosyltransferase
Identifier: 18.1.1.6.7
Parent bin: Protein modification > glycosylation > N-linked glycosylation > complex N-glycan maturation
